Organism: Pseudidiomarina atlantica. Proteins placed by automatic annotation (unreviewed entries).

Sub-pathway: (R)-pantoate from 3-methyl-2-oxobutanoate
Step 1 of 2: 3-methyl-2-oxobutanoate hydroxymethyltransferase (EC 2.1.2.11). Genes: panB (IDAT_09460, A0A094L1M2)
  (6R)-5,10-methylene-5,6,7,8-tetrahydrofolate + 3-methyl-2-oxobutanoate + H2O = 2-dehydropantoate + (6S)-5,6,7,8-tetrahydrofolate [RHEA:11824]
Step 2 of 2: 2-dehydropantoate 2-reductase (EC 1.1.1.169). Genes: IDAT_07705 (A0A094J7P5)
  (R)-pantoate + NADP(+) = 2-dehydropantoate + NADPH + H(+) [RHEA:16233]

Sub-pathway: (R)-pantothenate from (R)-pantoate and beta-alanine
Step 1 of 1: pantoate--beta-alanine ligase (AMP-forming) (EC 6.3.2.1). Genes: panC (IDAT_09465, A0A094IRN2)
  (R)-pantoate + beta-alanine + ATP = (R)-pantothenate + AMP + diphosphate + H(+) [RHEA:10912]

Pathway: (R)-pantothenate biosynthesis (cofactor biosynthesis) in Pseudidiomarina atlantica.
